Organism: Aspergillus coremiiformis. Proteins placed by automatic annotation (unreviewed entries).

Sub-pathway: L-alpha-aminoadipate from 2-oxoglutarate
Step 1 of 5: homocitrate synthase (EC 2.3.3.14). Genes: BDV28DRAFT_135231 (A0A5N6Z3U6)
  acetyl-CoA + 2-oxoglutarate + H2O = (2R)-homocitrate + CoA + H(+) [RHEA:12929]
Step 3 of 5: homoaconitate hydratase (EC 4.2.1.36). Genes: BDV28DRAFT_158976 (A0A5N6Z0J6)
  (2R,3S)-homoisocitrate = cis-homoaconitate + H2O [RHEA:15485]

Sub-pathway: L-lysine from L-alpha-aminoadipate (fungal route)
Step 1 of 3: L-aminoadipate-semialdehyde dehydrogenase (EC 1.2.1.31); L-2-aminoadipate reductase (EC 1.2.1.95). Genes: BDV28DRAFT_128172 (A0A5N6ZFX9)
  (S)-2-amino-6-oxohexanoate + NAD(+) + H2O = L-2-aminoadipate + NADH + 2 H(+) [RHEA:12308]
  (S)-2-amino-6-oxohexanoate + AMP + diphosphate + NADP(+) = L-2-aminoadipate + NADPH + ATP + H(+) [RHEA:46936]
  (S)-2-amino-6-oxohexanoate + NADP(+) + H2O = L-2-aminoadipate + NADPH + 2 H(+) [RHEA:12304]
Step 3 of 3: saccharopine dehydrogenase (NAD(+), L-lysine-forming) (EC 1.5.1.7). Genes: BDV28DRAFT_140636 (A0A5N6YWA3)
  L-saccharopine + NAD(+) + H2O = L-lysine + 2-oxoglutarate + NADH + H(+) [RHEA:12440]

Pathway: L-lysine biosynthesis via AAA pathway (amino-acid biosynthesis) in Aspergillus coremiiformis.
